A KEGG organism pathway
Organism: Ips typographus (European spruce bark beetle)
Genes are placed on KEGG's reference pathway by orthology. The organism may not use every step.
Only part of this genome's gene assignments is listed here.

[Reactions]
- Propanoyl-CoA <=> Propenoyl-CoA. Propanoyl-CoA + Oxygen <=> Propenoyl-CoA + Hydrogen peroxide (R12356, EC 1.3.3.6). Catalysed by acyl-CoA oxidase: 145727889.
- 3-Hydroxypropionyl-CoA => 3-Hydroxypropanoate. 3-Hydroxypropanoate + CoA <=> 3-Hydroxypropionyl-CoA + H2O (R03158, EC 3.1.2.4). Catalysed by 3-hydroxyisobutyryl-CoA hydrolase: Hibch (145730627).
- Propanoyl-CoA <=> Propionyladenylate. Propionyladenylate + CoA <=> AMP + Propanoyl-CoA (R00926, EC 6.2.1.1, 6.2.1.17). Catalysed by acetyl-CoA synthetase: AcCoAS (145731926); propionyl-CoA synthetase: 145727955.
- Propionyladenylate <=> Propanoate. ATP + Propanoate <=> Diphosphate + Propionyladenylate (R01354, EC 6.2.1.1, 6.2.1.17). Catalysed by acetyl-CoA synthetase: AcCoAS; propionyl-CoA synthetase: 145727955.
- Enzyme N6-(dihydrolipoyl)lysine => Enzyme N6-(lipoyl)lysine. Enzyme N6-(dihydrolipoyl)lysine + NAD+ <=> Enzyme N6-(lipoyl)lysine + NADH + H+ (R07618, EC 1.8.1.4). Catalysed by dihydrolipoyl dehydrogenase: 145736167.
- Succinate <=> Succinyl-CoA. GTP + Succinate + CoA <=> GDP + Orthophosphate + Succinyl-CoA (R00432, EC 6.2.1.4). Catalysed by succinyl-CoA synthetase alpha subunit: 145732919, Scsalpha1 (145739773); succinyl-CoA synthetase beta subunit: 145737726, 145737993, ScsbetaG (145739247).

This pathway is Propanoate metabolism - Ips typographus (European spruce bark beetle).
KEGG pathway ity00640
Class: Metabolism > Carbohydrate metabolism
